L-threonine biosynthesis in Neisseria sicca ATCC 29256

Class: Amino-acid biosynthesis. Proteins placed by automatic annotation (unreviewed entries).

Sub-pathway: L-threonine from L-aspartate
Step 1 of 5: aspartate kinase (EC 2.7.2.4). Genes: NEISICOT_03291 (C6M9R2)
  L-aspartate + ATP = 4-phospho-L-aspartate + ADP [RHEA:23776]
Step 2 of 5: aspartate-semialdehyde dehydrogenase (EC 1.2.1.11). Genes: asd (NEISICOT_03380, C6M9Z9)
  L-aspartate 4-semialdehyde + phosphate + NADP(+) = 4-phospho-L-aspartate + NADPH + H(+) [RHEA:24284]
Step 4 of 5: homoserine kinase (EC 2.7.1.39). Genes: thrB (NEISICOT_00932, C6M341)
  L-homoserine + ATP = O-phospho-L-homoserine + ADP + H(+) [RHEA:13985]

Not placed at a step:
Other members. Genes: NEISICOT_00156 (C6M0X9)
